A KEGG organism pathway
Organism: Microbacterium phosphatis (Prokaryotes > Bacteria > Actinomycetota > Microbacterium)
Projected from a reference pathway through KEGG orthologs, so not all of it need apply to this organism.
Only part of this genome's gene assignments is listed here.

Genes:
  rpoZ (ACOKGD_07990): DNA-directed RNA polymerase subunit omega [K03060; EC 2.7.7.6]

This pathway is RNA polymerase - Microbacterium phosphatis.
KEGG pathway mphs03020
Class: Genetic Information Processing > Transcription
